Organism: Alkaliphilus metalliredigens QYMF, genome GCF_000016985.1 (Clostridia); 10 of 12 orthologous groups of one pathway present.

- AtpA, FoF1-type ATP synthase, alpha subunit (COG0056; EC 7.1.2.2): AMET_RS01800 (WP_011971489.1, 505 aa)
- AtpD, FoF1-type ATP synthase, beta subunit (COG0055; EC 7.1.2.2): AMET_RS01810 (WP_011971491.1, 464 aa)
- AtpG, FoF1-type ATP synthase, gamma subunit (COG0224; EC 7.1.2.2): AMET_RS01805 (WP_011971490.1, 289 aa)
- AtpH, FoF1-type ATP synthase, delta subunit (COG0712; EC 7.1.2.2): AMET_RS01795 (WP_011971488.1, 180 aa)
- AtpC, FoF1-type ATP synthase, epsilon subunit (COG0355; EC 7.1.2.2): AMET_RS01815 (WP_011971492.1, 134 aa)
- AtpB, FoF1-type ATP synthase, membrane subunit a (COG0356; EC 7.1.2.2): AMET_RS01775 (WP_011971484.1, 232 aa)
- AtpF, FoF1-type ATP synthase, membrane subunit b or b' (COG0711; EC 7.1.2.2): AMET_RS01790 (WP_011971487.1, 168 aa)
- AtpE, FoF1-type ATP synthase, membrane subunit c/Archaeal/vacuolar-type H+-ATPase, subunit K (COG0636; EC 7.1.2.2): AMET_RS01780 (WP_011971485.1, 184 aa), AMET_RS01785 (WP_011971486.1, 88 aa)
- AtpZ, FoF1-type ATP synthase AtpZ/Atp1/AtpQ subunit, putative Ca2+/Mg2+ transporter (COG5336; EC 7.1.2.2): AMET_RS01765 (WP_011971482.1, 75 aa)
- AtpR, Na+-translocating membrane ATPase (N-ATPase) assembly subunit AtpR (COG5757; EC 7.1.2.2): AMET_RS01770 (WP_011971483.1, 148 aa)
Not found in this genome: AtpI (COG3312), Atp1 (COG5756)

Pathway or system: FoF1-type ATP synthase.
